Adenosylcobalamin biosynthesis in Acinetobacter kyonggiensis

Class: Cofactor biosynthesis. Proteins placed by automatic annotation (unreviewed entries).

Sub-pathway: adenosylcobalamin from cob(II)yrinate a,c-diamide
Step 2 of 7: corrinoid adenosyltransferase (EC 2.5.1.17). Genes: SAMN05421643_12024 (A0A1H3LSK0)
  2 cob(II)yrinate a,c diamide + reduced [electron-transfer flavoprotein] + 2 ATP = 2 adenosylcob(III)yrinate a,c-diamide + 2 triphosphate + oxidized [electron-transfer flavoprotein] + 3 H(+) [RHEA:11528]
  2 cob(II)alamin + reduced [electron-transfer flavoprotein] + 2 ATP = 2 adenosylcob(III)alamin + 2 triphosphate + oxidized [electron-transfer flavoprotein] + 3 H(+) [RHEA:28671]
Step 5 of 7: adenosylcobinamide-phosphate guanylyltransferase (EC 2.7.7.62); adenosylcobinamide kinase (EC 2.7.1.156). Genes: SAMN05421643_12331 (A0A1H3M4E8)
  adenosylcob(III)inamide phosphate + GTP + H(+) = adenosylcob(III)inamide-GDP + diphosphate [RHEA:22712]
  adenosylcob(III)inamide + GTP = adenosylcob(III)inamide phosphate + GDP + H(+) [RHEA:15765]
  adenosylcob(III)inamide + ATP = adenosylcob(III)inamide phosphate + ADP + H(+) [RHEA:15769]
Step 7 of 7: adenosylcobinamide-GDP ribazoletransferase (EC 2.7.8.26). Genes: cobS (SAMN05421643_12334, A0A1H3M5W5)
  alpha-ribazole + adenosylcob(III)inamide-GDP = adenosylcob(III)alamin + GMP + H(+) [RHEA:16049]
  alpha-ribazole 5'-phosphate + adenosylcob(III)inamide-GDP = adenosylcob(III)alamin 5'-phosphate + GMP + H(+) [RHEA:23560]

Sub-pathway: precorrin-2 from uroporphyrinogen III
Step 1 of 1: uroporphyrinogen-III C-methyltransferase (EC 2.1.1.107); precorrin-2 dehydrogenase (EC 1.3.1.76); sirohydrochlorin ferrochelatase (EC 4.99.1.4). Genes: cysG (SAMN05421643_105191, A0A1H3I2P2)
  uroporphyrinogen III + 2 S-adenosyl-L-methionine = precorrin-2 + 2 S-adenosyl-L-homocysteine + H(+) [RHEA:32459]
  precorrin-2 + NAD(+) = sirohydrochlorin + NADH + 2 H(+) [RHEA:15613]
  siroheme + 2 H(+) = sirohydrochlorin + Fe(2+) [RHEA:24360]
